Organism: Triticum turgidum
Source: MapMan bin assignment (PLAZA 5.0)

Genes assigned to this bin (2):
- TRITD1Bv1G183010
- TRITD1Av1G192760

MapMan bin: DNA damage response > DNA damage sensing and signalling > DNA double-strand break response kinase (ATM)
Identifier: 14.1.1
Parent bin: DNA damage response > DNA damage sensing and signalling
